# Araip.0279H targets

Organism: Arachis ipaensis
Source: PlantRegMap
Method: promoter motif matches that lie in conserved elements or pass the FunTFBS conservation filter

Targets with a functional binding site (FunTFBS) (7):
Araip.74V4S, Araip.9D6NP, Araip.A5C77, Araip.CWN9L, Araip.S3E2A, Araip.SGX0M, Araip.X53Q3

Targets with a motif in a conserved element (65):
Araip.06JXQ Araip.0E4NV Araip.20WLX Araip.39F7N Araip.53PYG Araip.5CK21 Araip.5G3Z8 Araip.5HD1T Araip.7L3BE Araip.7N3UE Araip.7QT79 Araip.7TJ6F Araip.83LG1 Araip.84MED Araip.86NLQ Araip.90LQX Araip.92CPA Araip.A64JD Araip.A9R22 Araip.AP06R Araip.CIY1W Araip.D16CM Araip.D1XRJ Araip.E4X7X Araip.FB2ZK
Araip.FLM0P Araip.FN71S Araip.G1092 Araip.G779L Araip.H09DN Araip.H8Z88 Araip.HXP7F Araip.I0X2E Araip.IAE71 Araip.IG1XA Araip.IR5F0 Araip.IX4NM Araip.IY6V0 Araip.JP66B Araip.K0USX Araip.KF90G Araip.L3S8L Araip.L7BE9 Araip.L90LE Araip.LY5JJ Araip.MC2T9 Araip.MC99C Araip.N9YA2 Araip.NEN8H Araip.P31AE
Araip.R0KEU Araip.T2W2U Araip.UHZ8X Araip.UU0JS Araip.VKY10 Araip.VVG6L Araip.W43MJ Araip.W8Y03 Araip.WZM18 Araip.Y8SSF Araip.YF0MJ Araip.YJ68E Araip.YLF4H Araip.Z7V9S Araip.ZD3PG
